# Protein homeostasis > ubiquitin-proteasome system > N-degron pathways > Arg/N-degron pathway > N-terminal modification > cysteine oxidase (PCO)

Organism: Avicennia marina
Source: MapMan bin assignment (PLAZA 5.0)

Genes assigned to this bin (9):
MSTRG.15088, MSTRG.15484, MSTRG.19357, MSTRG.23956, MSTRG.3222, MSTRG.3318, MSTRG.4501, MSTRG.5929, MSTRG.6786

Identifier: 19.2.1.2.1.1
Parent bin: Protein homeostasis > ubiquitin-proteasome system > N-degron pathways > Arg/N-degron pathway > N-terminal modification
